Organism: Caballeronia catudaia. Proteins placed by automatic annotation (unreviewed entries).

Sub-pathway: pyridoxal 5'-phosphate from pyridoxal
Step 1 of 1: pyridoxal kinase (EC 2.7.1.35). Genes: pdxY (AWB75_01597, A0A158A1H2)
  pyridoxal + ATP = pyridoxal 5'-phosphate + ADP + H(+) [RHEA:10224]

Sub-pathway: pyridoxal 5'-phosphate from pyridoxine 5'-phosphate
Step 1 of 1: pyridoxal 5'-phosphate synthase (EC 1.4.3.5). Genes: pdxH (AWB75_00576, A0A157ZDD5)
  pyridoxine 5'-phosphate + O2 = pyridoxal 5'-phosphate + H2O2 [RHEA:15149]
  pyridoxamine 5'-phosphate + O2 + H2O = pyridoxal 5'-phosphate + H2O2 + NH4(+) [RHEA:15817]

Pathway: pyridoxal 5'-phosphate salvage (cofactor metabolism) in Caballeronia catudaia.
